Organism: Pisum sativum
Source: MapMan bin assignment (PLAZA 5.0)

3-ketoacyl-CoA reductase (4):
Psat5g093360 Psat5g093240 Psat1g016960 Psat7g059960

3-hydroxyacyl-CoA dehydratase (1):
Psat4g119600

Enoyl-CoA reductase (1):
Psat0s921g0200

Condensing enzyme activities (27):
Psat1g220240, Psat1g224480, Psat6g228120, Psat0s2417g0120, Psat7g190000, Psat0s2417g0240, Psat5g284160, Psat7g220560, Psat2g083600, Psat6g237960, Psat1g204680, Psat1g155080, Psat6g136720, Psat6g008720, Psat5g133760, Psat5g035600, Psat0s5005g0040, Psat7g140960, Psat1g026400, Psat1g096440, Psat3g000920, Psat6g113680, Psat6g008640, Psat4g042000, Psat7g188800,
Psat4g091080, Psat0s2417g0200

MapMan bin: Lipid metabolism > fatty acid biosynthesis > endoplasmic reticulum-localized fatty acid elongase (FAE) system > fatty acid elongation complex
Identifier: 5.1.6.1
Parent bin: Lipid metabolism > fatty acid biosynthesis > endoplasmic reticulum-localized fatty acid elongase (FAE) system
Child terms with annotated genes: Lipid metabolism > fatty acid biosynthesis > endoplasmic reticulum-localized fatty acid elongase (FAE) system > fatty acid elongation complex > 3-ketoacyl-CoA reductase (KCR) (4); Lipid metabolism > fatty acid biosynthesis > endoplasmic reticulum-localized fatty acid elongase (FAE) system > fatty acid elongation complex > 3-hydroxyacyl-CoA dehydratase (HCD) (1); Lipid metabolism > fatty acid biosynthesis > endoplasmic reticulum-localized fatty acid elongase (FAE) system > fatty acid elongation complex > enoyl-CoA reductase (ECR) (1); Lipid metabolism > fatty acid biosynthesis > endoplasmic reticulum-localized fatty acid elongase (FAE) system > fatty acid elongation complex > condensing enzyme activities (27)
